# Arginine biosynthesis - Actinoplanes friuliensis
KEGG pathway afs00220
Organism: Actinoplanes friuliensis (Prokaryotes > Bacteria > Actinomycetota > Actinoplanes)
The steps and any description are KEGG's general ones. This genome's genes are matched to them by orthology.
Class: Metabolism > Amino acid metabolism

[Ornithine-ammonia cycle (module M00978, complete in this genome)]
1) Ammonia => L-Glutamine. ATP + L-Glutamate + Ammonia <=> ADP + Orthophosphate + L-Glutamine (R00253, EC 6.3.1.2). Catalysed by glutamine synthetase: AFR_36055, AFR_09045, AFR_09115, AFR_10915.
2) L-Glutamine => Carbamoyl phosphate. 2 ATP + L-Glutamine + HCO3- + H2O <=> 2 ADP + Orthophosphate + L-Glutamate + Carbamoyl phosphate (R00575, EC 6.3.5.5). Catalysed by carbamoyl-phosphate synthase large subunit: AFR_30615; carbamoyl-phosphate synthase small subunit: AFR_30620.
3) Carbamoyl phosphate => L-Citrulline. Carbamoyl phosphate + L-Ornithine <=> Orthophosphate + L-Citrulline (R01398, EC 2.1.3.3). Catalysed by ornithine carbamoyltransferase: AFR_30225.
4) L-Citrulline => N-(L-Arginino)succinate. ATP + L-Citrulline + L-Aspartate <=> AMP + Diphosphate + N-(L-Arginino)succinate (R01954, EC 6.3.4.5). Catalysed by argininosuccinate synthase: AFR_30210.
5) N-(L-Arginino)succinate => L-Arginine. N-(L-Arginino)succinate <=> Fumarate + L-Arginine (R01086, EC 4.3.2.1). Catalysed by argininosuccinate lyase: AFR_30205, AFR_18480.
6) L-Arginine => CO2 + Ammonia. L-Arginine + 2 H2O <=> L-Ornithine + CO2 + 2 Ammonia (R13308, EC 3.5.3.27). Catalysed by arginine dihydrolase: AFR_37870, AFR_42610.

[Ornithine biosynthesis, glutamate => ornithine (module M00028, complete in this genome)]
1) L-Glutamate => N-Acetyl-L-glutamate. Acetyl-CoA + L-Glutamate <=> CoA + N-Acetyl-L-glutamate (R00259, EC 2.3.1.1). Catalysed by amino-acid N-acetyltransferase: AFR_05340; glutamate N-acetyltransferase / amino-acid N-acetyltransferase: argJ (AFR_30240); N-acetylglutamate synthase: AFR_38750, AFR_07925.
2) N-Acetyl-L-glutamate => N-Acetyl-L-glutamate 5-phosphate. ATP + N-Acetyl-L-glutamate <=> ADP + N-Acetyl-L-glutamate 5-phosphate (R02649, EC 2.7.2.8). Catalysed by acetylglutamate kinase: AFR_30235.
3) N-Acetyl-L-glutamate 5-phosphate => N-Acetyl-L-glutamate 5-semialdehyde. N-Acetyl-L-glutamate 5-semialdehyde + Orthophosphate + NADP+ <=> N-Acetyl-L-glutamate 5-phosphate + NADPH + H+ (R03443, EC 1.2.1.38). Catalysed by N-acetyl-gamma-glutamyl-phosphate reductase: AFR_30245.
4) N-Acetyl-L-glutamate 5-semialdehyde => N-Acetylornithine. N-Acetylornithine + 2-Oxoglutarate <=> N-Acetyl-L-glutamate 5-semialdehyde + L-Glutamate (R02283, EC 2.6.1.11). Catalysed by acetylornithine/N-succinyldiaminopimelate aminotransferase: argD (AFR_30230).
5) N-Acetylornithine <=> L-Ornithine. N-Acetylornithine + L-Glutamate <=> L-Ornithine + N-Acetyl-L-glutamate (R02282, EC 2.3.1.35). Catalysed by glutamate N-acetyltransferase / amino-acid N-acetyltransferase: argJ.

[Further reactions]
L-Arginine => L-Ornithine + Urea. L-Arginine + H2O <=> L-Ornithine + Urea (R00551, EC 3.5.3.1). Catalysed by arginase: AFR_15810.
L-Glutamate <=> Ammonia. L-Glutamate + NAD+ + H2O <=> 2-Oxoglutarate + Ammonia + NADH + H+ (R00243, EC 1.4.1.2). Catalysed by glutamate dehydrogenase: AFR_37135.
L-Arginine <=> L-Citrulline. L-Arginine + H2O <=> L-Citrulline + Ammonia (R00552, EC 3.5.3.6). Catalysed by arginine deiminase: AFR_42540.
L-Arginine <=> L-Citrulline. 2 L-Arginine + 3 Reduced flavodoxin + 4 Oxygen <=> 2 L-Citrulline + 2 Nitric oxide + 3 Oxidized flavodoxin + 4 H2O (R11711, EC 1.14.14.47). Catalysed by nitric-oxide synthase, bacterial: AFR_37445.
L-Glutamine => Ammonia. L-Glutamine + H2O <=> L-Glutamate + Ammonia (R00256, EC 3.5.1.2, 6.3.5.5). Catalysed by carbamoyl-phosphate synthase large subunit: AFR_30615; carbamoyl-phosphate synthase small subunit: AFR_30620; phosphoribosylformylglycinamidine synthase subunit PurQ / glutaminase: AFR_00720.
Urea-1-carboxylate => CO2. Urea-1-carboxylate + H2O <=> 2 CO2 + 2 Ammonia (R00005, EC 3.5.1.54). Catalysed by allophanate hydrolase: AFR_34350.
Urea => Ammonia + HCO3-. Urea + 2 H2O <=> HCO3- + 2 Ammonia (R13420, EC 3.5.1.5). Catalysed by urease subunit alpha: ureC (AFR_30915); urease subunit beta: ureB (AFR_30910); urease subunit gamma: ureA (AFR_30905).
2-Oxoglutarate => L-Glutamate. L-Alanine + 2-Oxoglutarate <=> Pyruvate + L-Glutamate (R00258, EC 2.6.1.2). Catalysed by alanine-synthesizing transaminase: AFR_11550.

[Modules complete in this genome]
Ornithine biosynthesis, glutamate => ornithine (M00028)
Arginine biosynthesis, ornithine => arginine (M00844)
Ornithine-ammonia cycle (M00978)
